# External stimuli response > symbiont > solute transport > lipid transporter (STR)

Organism: Selaginella moellendorffii
Source: MapMan bin assignment (PLAZA 5.0)

Genes assigned to this bin (2):
- SMO276G0003
- SMO118G0140

Identifier: 26.10.4.1
Parent bin: External stimuli response > symbiont > solute transport
